Organism: Streptomyces sioyaensis. Proteins placed by automatic annotation (unreviewed entries).

Sub-pathway: L-cysteine from L-homocysteine and L-serine
Step 1 of 2: cystathionine beta-synthase (EC 4.2.1.22). Genes: EST54_25445 (A0A4Q1QUR5)
  L-homocysteine + L-serine = L,L-cystathionine + H2O [RHEA:10112]

Pathway: L-cysteine biosynthesis (amino-acid biosynthesis) in Streptomyces sioyaensis.
